Pyridoxine 5'-phosphate biosynthesis in Bacteroides intestinalis

Class: Cofactor biosynthesis. Proteins placed by automatic annotation (unreviewed entries).

Sub-pathway: pyridoxine 5'-phosphate from D-erythrose 4-phosphate
Step 2 of 5: 4-phosphoerythronate dehydrogenase (EC 1.1.1.290). Genes: pdxB (EAJ06_10375, A0A4Q5HE94)
  4-phospho-D-erythronate + NAD(+) = (R)-3-hydroxy-2-oxo-4-phosphooxybutanoate + NADH + H(+) [RHEA:18829]
Step 3 of 5: phosphoserine transaminase (EC 2.6.1.52). Genes: serC (EAJ06_11645, A0A3E4KR55)
  O-phospho-L-serine + 2-oxoglutarate = 3-phosphooxypyruvate + L-glutamate [RHEA:14329]
  4-(phosphooxy)-L-threonine + 2-oxoglutarate = (R)-3-hydroxy-2-oxo-4-phosphooxybutanoate + L-glutamate [RHEA:16573]
Step 5 of 5: pyridoxine 5'-phosphate synthase (EC 2.6.99.2). Genes: pdxJ (EAJ06_17560, A0A412NWB0)
  3-amino-2-oxopropyl phosphate + 1-deoxy-D-xylulose 5-phosphate = pyridoxine 5'-phosphate + phosphate + 2 H2O + H(+) [RHEA:15265]
